dZTP biosynthesis in Paragemmobacter aquarius
Subsystem of Gemmobacter-aquarius (paromita98/RECONSTRUCTION-OF-GENOME-SCALE-METABOLIC-MODEL), a genome-scale metabolic model of Paragemmobacter aquarius. It holds 31 reactions and 3 genes.

1. NAD+ phosphohydrolase (rxn00076_c0), EC 3.6.1.9, 3.6.1.19
   H2O + NAD → 2 H+ + AMP + Nicotinamide ribonucleotide  (cytosol)
   KEGG R00103; MetaNetX MNXR101861

2. ATP:2'-deoxy-5-hydroxymethylcytidine-5'-diphosphate phosphotransferase (rxn00107_c0), EC 2.7.4.6
   ATP + 2'-Deoxy-5-hydroxymethylcytidine-5'-diphosphate ⇌ ADP + 2'-Deoxy-5-hydroxymethylcytidine-5'-triphosphate  (cytosol)
   Genes: NZ_CP028918_1_1861763_1861344
   KEGG R00139; MetaNetX MNXR106405

3. ATP:UDP phosphotransferase (rxn00117_c0), EC 2.7.4.6
   ATP + UDP ⇌ ADP + UTP  (cytosol)
   Genes: NZ_CP028918_1_1861763_1861344
   KEGG R00156; MetaNetX MNXR101935

4. Uridine triphosphate pyrophosphohydrolase (rxn00463_c0), EC 3.6.1.9, 3.6.1.19
   H2O + UTP → PPi + 2 H+ + UMP  (cytosol)
   KEGG R00662; MetaNetX MNXR102055

5. FAD nucleotidohydrolase (rxn00121_c0), EC 3.6.1.9, 3.6.1.19
   H2O + FAD → 2 H+ + AMP + FMN  (cytosol)
   KEGG R00160; MetaNetX MNXR99209

6. UDP-glucose glucophosphohydrolase (rxn00212_c0), EC 3.6.1.9, 3.6.1.19
   H2O + UDP-glucose → 2 H+ + UMP + Glucose-1-phosphate  (cytosol)
   MetaNetX MNXR105070

7. ATP:GDP phosphotransferase (rxn00237_c0), EC 2.7.4.6
   ATP + GDP ⇌ ADP + GTP  (cytosol)
   Genes: NZ_CP028918_1_1861763_1861344
   KEGG R00330; MetaNetX MNXR96119

8. ATP:nucleoside-diphosphate phosphotransferase (rxn00238_c0), EC 2.7.4.6
   ATP + NDP ⇌ ADP + NTP  (cytosol)
   Genes: NZ_CP028918_1_1861763_1861344
   KEGG R00331; MetaNetX MNXR106478

9. GTP diphosphohydrolase (diphosphate-forming) (rxn00301_c0), EC 3.6.1.9, 3.6.1.19
   H2O + GTP → PPi + 2 H+ + GMP  (cytosol)
   KEGG R00426; MetaNetX MNXR102052

10. ATP:GMP phosphotransferase (rxn00239_c0), EC 2.7.4.8
   H+ + ATP + GMP ⇌ ADP + GDP  (cytosol)
   Genes: NZ_CP028918_1_1894232_1893621
   KEGG R00332; MetaNetX MNXR100144

11. 3'-phosphoadenylyl-sulfate sulfohydrolase (rxn00359_c0), EC 3.6.1.9, 3.6.1.19
   H2O + 3-phosphoadenylylsulfate → 2 H+ + Adenosine 3-5-bisphosphate + Sulfate  (cytosol)
   KEGG R00507; MetaNetX MNXR102378

12. ATP:CDP phosphotransferase (rxn00409_c0), EC 2.7.4.6
   ATP + CDP ⇌ ADP + CTP  (cytosol)
   Genes: NZ_CP028918_1_1861763_1861344
   KEGG R00570; MetaNetX MNXR101936

13. ATP:IDP phosphotransferase (rxn00515_c0), EC 2.7.4.6
   ATP + IDP ⇌ ADP + ITP  (cytosol)
   Genes: NZ_CP028918_1_1861763_1861344
   KEGG R00722; MetaNetX MNXR101941

14. Inosine 5'-triphosphate pyrophosphohydrolase (rxn00514_c0), EC 3.6.1.9, 3.6.1.19
   H2O + ITP → PPi + 2 H+ + IMP  (cytosol)
   KEGG R00720; MetaNetX MNXR102056

15. N6-(1,2-dicarboxyethyl)AMP AMP-lyase (fumarate-forming) (rxn00800_c0), EC 4.3.2.2
   Adenylosuccinate ⇌ AMP + Fumarate  (cytosol)
   Genes: NZ_CP028918_1_2286987_2288276
   KEGG R01083; MetaNetX MNXR95493

16. 1-(5'-Phosphoribosyl)-5-amino-4-(N-succinocarboxamide)-imidazole AMP-lyase (rxn03136_c0), EC 4.3.2.2
   SAICAR ⇌ H+ + Fumarate + AICAR  (cytosol)
   Genes: NZ_CP028918_1_2286987_2288276
   MetaNetX MNXR95494

17. ATP:dADP phosphotransferase (rxn00839_c0), EC 2.7.4.6
   ATP + dADP ⇌ ADP + dATP  (cytosol)
   Genes: NZ_CP028918_1_1861763_1861344
   KEGG R01137; MetaNetX MNXR101940

18. ATP:dTDP phosphotransferase (rxn01512_c0), EC 2.7.4.6
   ATP + dTDP ⇌ ADP + TTP  (cytosol)
   Genes: NZ_CP028918_1_1861763_1861344
   KEGG R02093; MetaNetX MNXR101937

19. ATP:dCDP phosphotransferase (rxn01673_c0), EC 2.7.4.6
   ATP + dCDP ⇌ ADP + dCTP  (cytosol)
   Genes: NZ_CP028918_1_1861763_1861344
   KEGG R02326; MetaNetX MNXR101939

20. ATP:dUDP phosphotransferase (rxn01678_c0), EC 2.7.4.6
   ATP + dUDP ⇌ ADP + dUTP  (cytosol)
   Genes: NZ_CP028918_1_1861763_1861344
   KEGG R02331; MetaNetX MNXR101938

21. dUTP nucleotidohydrolase (rxn01519_c0), EC 3.6.1.9, 3.6.1.19
   H2O + dUTP → PPi + 2 H+ + dUMP  (cytosol)
   KEGG R02100; MetaNetX MNXR97822

22. XTP pyrophosphohydrolase (rxn01962_c0), EC 3.6.1.9, 3.6.1.19
   H2O + XTP → PPi + 2 H+ + XMP  (cytosol)
   KEGG R02720; MetaNetX MNXR102051

23. Deamino-NAD+ nucleotidohydrolase (rxn02154_c0), EC 3.6.1.9, 3.6.1.19
   H2O + Deamido-NAD → 2 H+ + AMP + Nicotinate ribonucleotide  (cytosol)
   KEGG R03004; MetaNetX MNXR97624

24. Dephospho-CoA nucleotidohydrolase (rxn02176_c0), EC 3.6.1.9, 3.6.1.19
   H2O + Dephospho-CoA → 2 H+ + AMP + Phosphopantetheine  (cytosol)
   KEGG R03036; MetaNetX MNXR97763

25. ATP:dIDP phosphotransferase (rxn02517_c0), EC 2.7.4.6
   ATP + dIDP ⇌ ADP + dITP  (cytosol)
   Genes: NZ_CP028918_1_1861763_1861344
   KEGG R03530; MetaNetX MNXR101934

26. 2'-Deoxyinosine-5'-triphosphate pyrophosphohydrolase (rxn02518_c0), EC 3.6.1.9, 3.6.1.19
   H2O + dITP → PPi + 2 H+ + dIMP  (cytosol)
   KEGG R03531; MetaNetX MNXR102050

27. Dinucleotide nucleotidohydrolase (rxn05763_c0), EC 3.6.1.9, 3.6.1.19
   H2O + Dinucleotide → 2 Mononucleotide  (cytosol)
   KEGG R00056; MetaNetX MNXR106363

28. inosine triphosphate pyrophosphatase (rxn11771_c0), EC 3.6.1.9, 3.6.1.19
   H2O + 6-Thioinosine-5'-triphosphate → PPi + H+ + 6-Thioinosine 5'-monophosphate  (cytosol)
   KEGG R08243; MetaNetX MNXR111800

29. 2'-Deoxyguanosine 5'-triphosphate diphosphohydrolase (rxn01351_c0), EC 3.6.1.9, 3.6.1.19
   H2O + dGTP → PPi + 2 H+ + dGMP  (cytosol)
   KEGG R01855; MetaNetX MNXR102049

30. ATP:(d)GMP phosphotransferase (rxn01509_c0), EC 2.7.4.8
   H+ + ATP + dGMP ⇌ ADP + dGDP  (cytosol)
   Genes: NZ_CP028918_1_1894232_1893621
   KEGG R02090; MetaNetX MNXR97320

31. ATP:dGDP phosphotransferase (rxn01353_c0), EC 2.7.4.6
   ATP + dGDP ⇌ ADP + dGTP  (cytosol)
   Genes: NZ_CP028918_1_1861763_1861344
   KEGG R01857; MetaNetX MNXR96118

Genes: NZ_CP028918_1_1861763_1861344, NZ_CP028918_1_1894232_1893621, NZ_CP028918_1_2286987_2288276